A KEGG organism pathway
Organism: Fusarium keratoplasticum (Eukaryotes > Fungi > Ascomycetes > Sordariomycetes)
Genes are placed on KEGG's reference pathway by orthology. The organism may not use every step.

Reactions
  Hydrogen cyanide => Formamide. Formamide <=> Hydrogen cyanide + H2O (R01408, EC 4.2.1.66). Catalysed by cyanide hydratase: NCS57_01183900.
  Formamide => Ammonia. Formamide + H2O <=> Formate + Ammonia (R00524, EC 3.5.1.49). Catalysed by formamidase: NCS57_00990100.
  alpha-Aminopropiononitrile => Alanine. alpha-Aminopropiononitrile + 2 H2O <=> Alanine + Ammonia (R03542, EC 3.5.5.1). Catalysed by nitrilase: NCS57_00001000, NCS57_00013500, NCS57_00457000, NCS57_00704200, NCS57_00763700, NCS57_00793700, NCS57_00963200, NCS57_01290500.
  gamma-Amino-gamma-cyanobutanoate => Glutamate. gamma-Amino-gamma-cyanobutanoate + 2 H2O <=> Glutamate + Ammonia (R01887, EC 3.5.5.1). Catalysed by nitrilase: NCS57_00001000, NCS57_00013500, NCS57_00457000, NCS57_00704200, NCS57_00763700, NCS57_00793700, NCS57_00963200, NCS57_01290500.
  L-Asparagine => L-Aspartate. L-Asparagine + H2O <=> L-Aspartate + Ammonia (R00485, EC 3.5.1.1). Catalysed by L-asparaginase: NCS57_00089600, NCS57_00185600, NCS57_00213500, NCS57_00305000, NCS57_01272100.
  3-Cyano-L-alanine => gamma-Glutamyl-beta-cyanoalanine. 3-Cyano-L-alanine + L-Glutamate <=> gamma-Glutamyl-beta-cyanoalanine + H2O (R03970, EC 2.3.2.2). Catalysed by gamma-glutamyltranspeptidase / glutathione hydrolase: NCS57_00694600, NCS57_01078700, NCS57_01216700.
  3-Aminopropiononitrile => gamma-Glutamyl-beta-aminopropiononitrile. 3-Aminopropiononitrile + L-Glutamate <=> gamma-Glutamyl-beta-aminopropiononitrile + H2O (R03971, EC 2.3.2.2). Catalysed by gamma-glutamyltranspeptidase / glutathione hydrolase: NCS57_00694600, NCS57_01078700, NCS57_01216700.
  Dhurrin => (S)-4-Hydroxymandelonitrile. Dhurrin + H2O <=> (S)-4-Hydroxymandelonitrile + beta-D-Glucose (R10035, EC 3.2.1.21). Catalysed by beta-glucosidase: NCS57_00361800, NCS57_00623300, NCS57_00929300, NCS57_01109500, NCS57_01211600, NCS57_01434900; beta-glucosidase: NCS57_00152800, NCS57_00176900, NCS57_00325500, NCS57_00349600, NCS57_00362800, NCS57_00377500, NCS57_00394400, NCS57_00473000, NCS57_00511600, NCS57_00644800, NCS57_00663600, NCS57_00679200, NCS57_00793800, NCS57_00795600, NCS57_00798600, NCS57_00845000, NCS57_00898500, NCS57_00926300, NCS57_00927200, NCS57_00929100, NCS57_01056900, NCS57_01162300, NCS57_01186200, NCS57_01187300, NCS57_01219800, NCS57_01295500, NCS57_01313800, NCS57_01333500, NCS57_01338900, NCS57_01343500, NCS57_01352700, NCS57_01395700, NCS57_01451500.
  Glycine <=> L-Serine. 5,10-Methylenetetrahydrofolate + Glycine + H2O <=> Tetrahydrofolate + L-Serine (R00945, EC 2.1.2.1). Catalysed by glycine hydroxymethyltransferase: NCS57_00378800, NCS57_00561400, NCS57_00714800.
  Prunasin => Mandelonitrile. Prunasin + H2O <=> Mandelonitrile + D-Glucose (R02558, EC 3.2.1.21). Catalysed by beta-glucosidase: NCS57_00361800, NCS57_00623300, NCS57_00929300, NCS57_01109500, NCS57_01211600, NCS57_01434900; beta-glucosidase: NCS57_00152800, NCS57_00176900, NCS57_00325500, NCS57_00349600, NCS57_00362800, NCS57_00377500, NCS57_00394400, NCS57_00473000, NCS57_00511600, NCS57_00644800, NCS57_00663600, NCS57_00679200, NCS57_00793800, NCS57_00795600, NCS57_00798600, NCS57_00845000, NCS57_00898500, NCS57_00926300, NCS57_00927200, NCS57_00929100, NCS57_01056900, NCS57_01162300, NCS57_01186200, NCS57_01187300, NCS57_01219800, NCS57_01295500, NCS57_01313800, NCS57_01333500, NCS57_01338900, NCS57_01343500, NCS57_01352700, NCS57_01395700, NCS57_01451500.
  Amygdalin => Prunasin. Prunasin + D-Glucose <=> Amygdalin + H2O (R02985, EC 3.2.1.21). Catalysed by beta-glucosidase: NCS57_00361800, NCS57_00623300, NCS57_00929300, NCS57_01109500, NCS57_01211600, NCS57_01434900; beta-glucosidase: NCS57_00152800, NCS57_00176900, NCS57_00325500, NCS57_00349600, NCS57_00362800, NCS57_00377500, NCS57_00394400, NCS57_00473000, NCS57_00511600, NCS57_00644800, NCS57_00663600, NCS57_00679200, NCS57_00793800, NCS57_00795600, NCS57_00798600, NCS57_00845000, NCS57_00898500, NCS57_00926300, NCS57_00927200, NCS57_00929100, NCS57_01056900, NCS57_01162300, NCS57_01186200, NCS57_01187300, NCS57_01219800, NCS57_01295500, NCS57_01313800, NCS57_01333500, NCS57_01338900, NCS57_01343500, NCS57_01352700, NCS57_01395700, NCS57_01451500.
  Lotaustralin => (2R)-2-Hydroxy-2-methylbutanenitrile. Lotaustralin + H2O <=> (2R)-2-Hydroxy-2-methylbutanenitrile + beta-D-Glucose (R10039, EC 3.2.1.21). Catalysed by beta-glucosidase: NCS57_00361800, NCS57_00623300, NCS57_00929300, NCS57_01109500, NCS57_01211600, NCS57_01434900; beta-glucosidase: NCS57_00152800, NCS57_00176900, NCS57_00325500, NCS57_00349600, NCS57_00362800, NCS57_00377500, NCS57_00394400, NCS57_00473000, NCS57_00511600, NCS57_00644800, NCS57_00663600, NCS57_00679200, NCS57_00793800, NCS57_00795600, NCS57_00798600, NCS57_00845000, NCS57_00898500, NCS57_00926300, NCS57_00927200, NCS57_00929100, NCS57_01056900, NCS57_01162300, NCS57_01186200, NCS57_01187300, NCS57_01219800, NCS57_01295500, NCS57_01313800, NCS57_01333500, NCS57_01338900, NCS57_01343500, NCS57_01352700, NCS57_01395700, NCS57_01451500.
  Linamarin => Acetone cyanohydrin. Linamarin + H2O <=> Acetone cyanohydrin + beta-D-Glucose (R10040, EC 3.2.1.21). Catalysed by beta-glucosidase: NCS57_00361800, NCS57_00623300, NCS57_00929300, NCS57_01109500, NCS57_01211600, NCS57_01434900; beta-glucosidase: NCS57_00152800, NCS57_00176900, NCS57_00325500, NCS57_00349600, NCS57_00362800, NCS57_00377500, NCS57_00394400, NCS57_00473000, NCS57_00511600, NCS57_00644800, NCS57_00663600, NCS57_00679200, NCS57_00793800, NCS57_00795600, NCS57_00798600, NCS57_00845000, NCS57_00898500, NCS57_00926300, NCS57_00927200, NCS57_00929100, NCS57_01056900, NCS57_01162300, NCS57_01186200, NCS57_01187300, NCS57_01219800, NCS57_01295500, NCS57_01313800, NCS57_01333500, NCS57_01338900, NCS57_01343500, NCS57_01352700, NCS57_01395700, NCS57_01451500.

Name of this pathway: Cyanoamino acid metabolism - Fusarium keratoplasticum
KEGG pathway fkr00460
Class: Metabolism > Metabolism of other amino acids
